A KEGG organism pathway
Organism: Adelges cooleyi (spruce gall adelgid) (Eukaryotes > Animals > Insects > other Insecta)
The steps and any description are KEGG's general ones. This genome's genes are matched to them by orthology.

## Reaction sequence 1
1) alpha-D-Glucose => alpha-D-Glucose 6-phosphate. ATP + alpha-D-Glucose <=> ADP + alpha-D-Glucose 6-phosphate (R01786, EC 2.7.1.1). Catalysed by hexokinase: 126839778, Hex-A (126833511), 126844705.
2) alpha-D-Glucose 6-phosphate <=> D-Fructose 6-phosphate (R13199, EC 5.3.1.9). Catalysed by glucose-6-phosphate isomerase: Pgi (126841763).
3) D-Fructose 6-phosphate => D-Fructose 1,6-bisphosphate. ATP + D-Fructose 6-phosphate <=> ADP + D-Fructose 1,6-bisphosphate (R00756, EC 2.7.1.11). Catalysed by 6-phosphofructokinase 1: 126844424, Pfk (126845858).
4) D-Fructose 1,6-bisphosphate <=> Glycerone phosphate + D-Glyceraldehyde 3-phosphate (R01068, EC 4.1.2.13). Catalysed by fructose-bisphosphate aldolase, class I: Ald1 (126841793).
5) Glycerone phosphate <=> D-Glyceraldehyde 3-phosphate. D-Glyceraldehyde 3-phosphate <=> Glycerone phosphate (R01015, EC 5.3.1.1). Catalysed by triosephosphate isomerase (TIM): Tpi (126839046).
6) D-Glyceraldehyde 3-phosphate <=> 3-Phospho-D-glyceroyl phosphate. D-Glyceraldehyde 3-phosphate + Orthophosphate + NAD+ <=> 3-Phospho-D-glyceroyl phosphate + NADH + H+ (R01061, EC 1.2.1.12). Catalysed by glyceraldehyde 3-phosphate dehydrogenase (phosphorylating): 126844722, 126844800, 126836156, 126845422, 126846160.
7) 3-Phospho-D-glyceroyl phosphate <=> 3-Phospho-D-glycerate. ATP + 3-Phospho-D-glycerate <=> ADP + 3-Phospho-D-glyceroyl phosphate (R01512, EC 2.7.2.3). Catalysed by phosphoglycerate kinase: 126839947, 126839948, 126839949, Pgk (126835670).
8) 3-Phospho-D-glycerate <=> 2-Phospho-D-glycerate. 2-Phospho-D-glycerate <=> 3-Phospho-D-glycerate (R01518, EC 5.4.2.11). Catalysed by 2,3-bisphosphoglycerate-dependent phosphoglycerate mutase: 126847866, 126847867, 126841397, 126833402, 126833950, 126844125, 126836907.
9) 2-Phospho-D-glycerate <=> Phosphoenolpyruvate. 2-Phospho-D-glycerate <=> Phosphoenolpyruvate + H2O (R00658, EC 4.2.1.11). Catalysed by enolase 1/2/3: 126841962, 126837129, 126837140.
10) Phosphoenolpyruvate => Pyruvate. ATP + Pyruvate <=> ADP + Phosphoenolpyruvate (R00200, EC 2.7.1.40). Catalysed by pyruvate kinase: 126832925, 126845429, 126847665.

## Reaction sequence 2
1) Oxaloacetate => Phosphoenolpyruvate. GTP + Oxaloacetate <=> GDP + Phosphoenolpyruvate + CO2 (R00431, EC 4.1.1.32). Catalysed by phosphoenolpyruvate carboxykinase (GTP): 126833978. Alternatively: ITP + Oxaloacetate <=> IDP + Phosphoenolpyruvate + CO2 (R00726, EC 4.1.1.32). Catalysed by phosphoenolpyruvate carboxykinase (GTP): 126833978.
2) Phosphoenolpyruvate <=> 2-Phospho-D-glycerate. Reaction R00658 (126841962, 126837129, 126837140), as in step 9 of reaction sequence 1.
3) 2-Phospho-D-glycerate <=> 3-Phospho-D-glycerate. Reaction R01518 (126847866, 126847867, 126841397, 126833402, 126833950, 126844125, 126836907), as in step 8 of reaction sequence 1.
4) 3-Phospho-D-glycerate <=> 3-Phospho-D-glyceroyl phosphate. Reaction R01512 (126839947, 126839948, 126839949, Pgk), as in step 7 of reaction sequence 1.
5) 3-Phospho-D-glyceroyl phosphate <=> D-Glyceraldehyde 3-phosphate. Reaction R01061 (126844722, 126844800, 126836156, 126845422, 126846160), as in step 6 of reaction sequence 1.
6) D-Glyceraldehyde 3-phosphate <=> Glycerone phosphate. Reaction R01015 (Tpi), as in step 5 of reaction sequence 1.
7) Glycerone phosphate + D-Glyceraldehyde 3-phosphate <=> D-Fructose 1,6-bisphosphate. Reaction R01068 (Ald1), as in step 4 of reaction sequence 1.
8) D-Fructose 1,6-bisphosphate => D-Fructose 6-phosphate. D-Fructose 1,6-bisphosphate + H2O <=> D-Fructose 6-phosphate + Orthophosphate (R00762, EC 3.1.3.11). Catalysed by fructose-1,6-bisphosphatase I: fbp (126834920).

## Reaction sequence 3
1) Pyruvate + Thiamin diphosphate => 2-(alpha-Hydroxyethyl)thiamine diphosphate. Pyruvate + Thiamin diphosphate <=> 2-(alpha-Hydroxyethyl)thiamine diphosphate + CO2 (R00014, EC 1.2.4.1). Catalysed by pyruvate dehydrogenase E1 component subunit alpha: 126835177, 126845591; pyruvate dehydrogenase E1 component subunit beta: Pdhb (126847096).
2) 2-(alpha-Hydroxyethyl)thiamine diphosphate + Enzyme N6-(lipoyl)lysine <=> [Dihydrolipoyllysine-residue acetyltransferase] S-acetyldihydrolipoyllysine + Thiamin diphosphate (R03270, EC 1.2.4.1). Catalysed by pyruvate dehydrogenase E1 component subunit alpha: 126835177, 126845591; pyruvate dehydrogenase E1 component subunit beta: Pdhb.
3) [Dihydrolipoyllysine-residue acetyltransferase] S-acetyldihydrolipoyllysine <=> Acetyl-CoA + Enzyme N6-(dihydrolipoyl)lysine. Acetyl-CoA + Enzyme N6-(dihydrolipoyl)lysine <=> CoA + [Dihydrolipoyllysine-residue acetyltransferase] S-acetyldihydrolipoyllysine (R02569, EC 2.3.1.12). Catalysed by pyruvate dehydrogenase E2 component (dihydrolipoyllysine-residue acetyltransferase): 126842710, 126842905.
Alternative to steps 1-3: Pyruvate => Acetyl-CoA. Pyruvate + CoA + NAD+ <=> Acetyl-CoA + CO2 + NADH + H+ (R00209, EC 1.2.1.104). Catalysed by pyruvate dehydrogenase E1 component subunit alpha: 126835177, 126845591; pyruvate dehydrogenase E1 component subunit beta: Pdhb; dihydrolipoyl dehydrogenase: 126839212; pyruvate dehydrogenase E2 component (dihydrolipoyllysine-residue acetyltransferase): 126842710, 126842905.
4) Enzyme N6-(dihydrolipoyl)lysine <=> Enzyme N6-(lipoyl)lysine. Enzyme N6-(dihydrolipoyl)lysine + NAD+ <=> Enzyme N6-(lipoyl)lysine + NADH + H+ (R07618, EC 1.8.1.4). Catalysed by dihydrolipoyl dehydrogenase: 126839212.

## Further reactions
alpha-D-Glucose <=> beta-D-Glucose (R01602, EC 5.1.3.3). Catalysed by aldose 1-epimerase: 126841976.
beta-D-Glucose => beta-D-Glucose 6-phosphate. ATP + beta-D-Glucose <=> ADP + beta-D-Glucose 6-phosphate (R01600, EC 2.7.1.1). Catalysed by hexokinase: 126839778, Hex-A, 126844705.
alpha-D-Glucose 6-phosphate <=> beta-D-Glucose 6-phosphate (R02739, EC 5.1.3.15, 5.3.1.9). Catalysed by glucose-6-phosphate 1-epimerase: 126838955; glucose-6-phosphate isomerase: Pgi.
alpha-D-Glucose 6-phosphate <=> beta-D-Fructose 6-phosphate (R02740, EC 5.3.1.9). Catalysed by glucose-6-phosphate isomerase: Pgi.
2,3-Bisphospho-D-glycerate => 2-Phospho-D-glycerate. 2,3-Bisphospho-D-glycerate + H2O <=> 2-Phospho-D-glycerate + Orthophosphate (R09532, EC 3.1.3.80). Catalysed by multiple inositol-polyphosphate phosphatase / 2,3-bisphosphoglycerate 3-phosphatase: 126839892, 126839927, 126839928, 126839938, 126833498, 126842586, 126834083, 126834418, 126834674, 126834931, 126835153, 126835453, 126835586, 126845135, 126845647, 126845702, 126845809, 126846458, 126846652, 126846830.
Acetate => Acetyl-CoA. ATP + Acetate + CoA <=> AMP + Diphosphate + Acetyl-CoA (R00235, EC 6.2.1.1). Catalysed by acetyl-CoA synthetase: AcCoAS (126840626).
Acetaldehyde <=> Acetate. Acetaldehyde + NAD+ + H2O <=> Acetate + NADH + H+ (R00710, EC 1.2.1.3). Catalysed by aldehyde dehydrogenase (NAD+): 126843424, 126843425, 126838004; aldehyde dehydrogenase family 7 member A1: Aldh7A1 (126839023).
Acetaldehyde <=> Acetate. Acetaldehyde + NADP+ + H2O <=> Acetate + NADPH + H+ (R00711, EC 1.2.1.5). Catalysed by aldehyde dehydrogenase (NAD(P)+): Aldh-III (126841137).
Ethanol <=> Acetaldehyde. Ethanol + NADP+ <=> Acetaldehyde + NADPH + H+ (R00746, EC 1.1.1.2). Catalysed by alcohol dehydrogenase (NADP+): 126833799.
Ethanol <=> Acetaldehyde. Ethanol + NAD+ <=> Acetaldehyde + NADH + H+ (R00754, EC 1.1.1.1). Catalysed by S-(hydroxymethyl)glutathione dehydrogenase / alcohol dehydrogenase: Fdh (126839399).
D-Glucose 1-phosphate <=> alpha-D-Glucose 6-phosphate (R00959, EC 5.4.2.2). Catalysed by phosphoglucomutase: Pgm1 (126834959); phosphoglucomutase / phosphopentomutase: Pgm2a (126839120).

## Compounds on the reference map, across all species
Pyruvate; Acetyl-CoA; D-Glucose; Acetate; Oxaloacetate; Thiamin diphosphate; Phosphoenolpyruvate; Acetaldehyde; D-Fructose 6-phosphate; D-Glucose 1-phosphate; Glycerone phosphate; D-Glyceraldehyde 3-phosphate; (S)-Lactate; 3-Phospho-D-glycerate; beta-D-Glucose; 3-Phospho-D-glyceroyl phosphate; alpha-D-Glucose; D-Fructose 1,6-bisphosphate; Ethanol; 2-Phospho-D-glycerate; alpha-D-Glucose 6-phosphate; 2,3-Bisphospho-D-glycerate; beta-D-Glucose 6-phosphate; Salicin; 2-(alpha-Hydroxyethyl)thiamine diphosphate; Arbutin; Arbutin 6-phosphate; Salicin 6-phosphate; Enzyme N6-(lipoyl)lysine; Enzyme N6-(dihydrolipoyl)lysine; [Dihydrolipoyllysine-residue acetyltransferase] S-acetyldihydrolipoyllysine

Name of this pathway: Glycolysis / Gluconeogenesis - Adelges cooleyi (spruce gall adelgid)
KEGG pathway acoo00010
Class: Metabolism > Carbohydrate metabolism

Glycolysis is the process of converting glucose into pyruvate and generating small amounts of ATP (energy) and NADH (reducing power). It is a central pathway that produces important precursor metabolites: six-carbon compounds of glucose-6P and fructose-6P and three-carbon compounds of glycerone-P, glyceraldehyde-3P, glycerate-3P, phosphoenolpyruvate, and pyruvate. Acetyl-CoA, another important precursor metabolite, is produced by oxidative decarboxylation of pyruvate. When the enzyme genes of this pathway are examined in completely sequenced genomes, the reaction steps of three-carbon compounds from glycerone-P to pyruvate form a conserved core module, which is found in almost all organisms and which sometimes contains operon structures in bacterial genomes. Gluconeogenesis is a synthesis pathway of glucose from noncarbohydrate precursors. It is essentially a reversal of glycolysis with minor variations of alternative paths.

## Modules complete in this genome
Glycolysis, core module involving three-carbon compounds (M00002)
Gluconeogenesis, oxaloacetate => fructose-6P (M00003)
Glycolysis (Embden-Meyerhof pathway), glucose => pyruvate (M00001)
Pyruvate oxidation, pyruvate => acetyl-CoA (M00307)

## Related pathways
Citrate cycle (TCA cycle); Pentose phosphate pathway; Starch and sucrose metabolism; Pyruvate metabolism; Propanoate metabolism
